Organism: Mus musculus (translated from human by orthology)

Regulation collected from pathway and interaction resources:
Ctdspl2 (CTD small phosphatase-like protein 2) activates [this gene product] [HINT, HuRI, IntAct, SIGNOR; PMID 32707033, 33961781, 32296183, 35021089]
E2f4 (Transcription factor E2F4) regulates transcription of [this gene product] [HOCOMOCO, PAZAR, DoRothEA confidence C; PMID 21247883]
Foxp3 (Forkhead box protein P3) regulates transcription of [this gene product] [HTRIdb; PMID 20554955]
Dephosphorylation at Ser194 by Ctdspl2 [SIGNOR; PMID 35021089]
Dephosphorylation at Ser216 by Ctdspl2 [SIGNOR; PMID 35021089]
Binding partners, no direction known: A430005L14Rik [HINT, HuRI, IntAct; PMID 32707033, 33961781, 25416956, 32296183]; Cdc37 [HINT, IntAct; PMID 32707033, 33961781, 25036637]; Hsp90ab1 [HINT, IntAct; PMID 32707033, 33961781, 22939624]

Target: Pdik1l
Identifier: Q8QZR7
Protein name: Serine/threonine-protein kinase PDIK1L